Organism: Chlamydomonas reinhardtii
Source: MapMan bin assignment (MapMan 3, JGI v5.5)

Photosystem II (1):
- CHLRE_13g578750v5 (uncharacterized protein)

MapMan bin: nucleotide metabolism > degradation > pyrimidine > dihydrouracil dehydrogenase;PS > lightreaction
Parent bin: nucleotide metabolism > degradation > pyrimidine > dihydrouracil dehydrogenase;PS
Child terms with annotated genes: nucleotide metabolism > degradation > pyrimidine > dihydrouracil dehydrogenase;PS > lightreaction > photosystem II (1)
